Histidine biosynthesis in Pyrodictium delaneyi Su06

Genome GCF_001412615.1 (Crenarchaeota); 9 of 11 orthologous groups present.

- PrsA, Phosphoribosylpyrophosphate synthetase (COG0462; EC 2.7.6.1): Pyrde_RS01420 (WP_055410594.1, 312 aa)
- HisG, ATP phosphoribosyltransferase (COG0040; EC 2.4.2.17): Pyrde_RS07020 (WP_231656704.1, 289 aa)
- HisI2, Phosphoribosyl-ATP pyrophosphohydrolase (COG0140; EC 3.6.1.31): Pyrde_RS06970 (WP_197272663.1, 101 aa)
- HisI1, Phosphoribosyl-AMP cyclohydrolase (COG0139; EC 3.5.4.19): Pyrde_RS10460 (WP_197272664.1, 265 aa)
- HisA, Phosphoribosylformimino-5-aminoimidazole carboxamide ribonucleotide (ProFAR) isomerase (COG0106; EC 5.3.1.16): Pyrde_RS07015 (WP_055409399.1, 249 aa)
- HisF, Imidazole glycerol-phosphate, synthase subunit (COG0107; EC 4.3.2.10): Pyrde_RS06960 (WP_055409381.1, 258 aa)
- HisH, Imidazole glycerol-phosphate synthase, glutamine amidotransferase subunit (COG0118; EC 4.3.2.10): Pyrde_RS06975 (WP_055409385.1, 206 aa)
- HisB2, Imidazole glycerol-phosphate dehydratase (COG0131; EC 4.2.1.19): Pyrde_RS07005 (WP_055409395.1, 200 aa)
- HisD, Histidinol dehydrogenase (COG0141; EC 1.1.1.23): Pyrde_RS06965 (WP_055409383.1, 427 aa)
Not found in this genome: HisB1/GmhB (COG0241), HIS2 (COG1387)
